Oxidative phosphorylation - Petroclostridium sp. X23
KEGG pathway petr00190
Organism: Petroclostridium sp. X23 (Prokaryotes > Bacteria > Clostridia > Petroclostridium)
Projected from a reference pathway through KEGG orthologs, so not all of it need apply to this organism.
Class: Metabolism > Energy metabolism

## Reactions
Ubiquinone + NADH + H+ => Ubiquinol + NAD+. Ubiquinone + NADH + H+ + 4 H+ <=> Ubiquinol + NAD+ + 4 H+ (R11945, EC 7.1.1.2). Catalysed by NADH-quinone oxidoreductase subunit F: QKW49_16095, nuoF (QKW49_20020).

## Other genes on the map
QKW49_17970: cation:proton antiporter subunit

## Modules complete in this genome
F-type ATPase, prokaryotes and chloroplasts (M00157)
V/A-type ATPase, prokaryotes (M00159)
